Organism: Longimycelium tulufanense. Proteins placed by automatic annotation (unreviewed entries).

Sub-pathway: D-alanine from L-alanine
Step 1 of 1: alanine racemase (EC 5.1.1.1). Genes: alr (GCM10012275_31970, A0A8J3C972)
  L-alanine = D-alanine [RHEA:20249]

Pathway: D-alanine biosynthesis (amino-acid biosynthesis) in Longimycelium tulufanense.
